Pathway: Homologous recombination - Rubrivivax benzoatilyticus
KEGG pathway rbn03440
Organism: Rubrivivax benzoatilyticus (Prokaryotes > Bacteria > Betaproteobacteria > Rubrivivax)
The steps and any description are KEGG's general ones. This genome's genes are matched to them by orthology.
Class: Genetic Information Processing > Replication and repair

[Genes]
RBXJA2T_01605: single-stranded-DNA-specific exonuclease RecJ [K07462; EC 3.1.-.-]
RBXJA2T_13404: single-strand binding protein [K03111]
RBXJA2T_06040: DNA replication and repair protein RecO [K03584]
recR (RBXJA2T_13019): recombination protein RecR [K06187]
RBXJA2T_13534: reca protein [K03553]
RBXJA2T_09347: DNA-directed DNA polymerase [K02335; EC 2.7.7.7]
ruvA (RBXJA2T_16307): Holliday junction DNA helicase RuvA [K03550]
ruvB (RBXJA2T_16317): Holliday junction DNA helicase RuvB [K03551; EC 5.6.2.4]
ruvC (RBXJA2T_06815): Holliday junction resolvase [K01159; EC 3.1.21.10]
RBXJA2T_05233: ATP-dependent DNA helicase RecG [K03655; EC 5.6.2.4]
RBXJA2T_14106: ATP-dependent exoDNAse beta subunit [K03582; EC 3.1.11.5]
RBXJA2T_14101: exodeoxyribonuclease V, gamma subunit [K03583; EC 3.1.11.5]
RBXJA2T_14111: DNA helicase, ATP-dependent dsDNA/ssDNA exonuclease V subunit [K03581; EC 3.1.11.5]
RBXJA2T_05538: DNA polymerase III, alpha subunit [K02337; EC 2.7.7.7]
RBXJA2T_03798: DNA polymerase III subunit beta [K02338; EC 2.7.7.7]
RBXJA2T_09812: DNA polymerase III subunits gamma and tau [K02343; EC 2.7.7.7]
holA (RBXJA2T_02847): DNA polymerase III subunit delta [K02340; EC 2.7.7.7]
RBXJA2T_08520: DNA polymerase III, delta prime subunit [K02341; EC 2.7.7.7]
RBXJA2T_04543: DNA polymerase III subunit epsilon [K02342; EC 2.7.7.7]
RBXJA2T_05923: DNA polymerase III subunit epsilon [K02342; EC 2.7.7.7]
RBXJA2T_03753: DNA polymerase III, chi subunit [K02339; EC 2.7.7.7]
RBXJA2T_16942: primosomal protein N' [K04066; EC 5.6.2.4]
RBXJA2T_18101: primosomal replication protein N [K02686]
